# Maturity onset diabetes of the young - Ovis aries (sheep)
KEGG pathway oas04950
Organism: Ovis aries (sheep) (Eukaryotes > Animals > Mammals > Artiodactyla)
Derived from the reference map by orthology, which does not show that the pathway is active here.
Class: Human Diseases > Endocrine and metabolic disease

About 2-5% of type II diabetic patients suffer from a monogenic disease with autosomal dominant inheritance. This monogenic form of type II diabetes is called maturity onset diabetes of the young (MODY). We now know that MODY is caused by heterozygous mutations in at least five genes encoding transcription factors: HNF4alpha (MODY1), HNF1alpha (MODY3), PDX1 (MODY4), HNF1beta (MODY5) and NEUROD1 (MODY6). MODY2, which is so far the only subtype not related to a transcription factor, is caused by mutations in the glucokinase gene. Mutations of MODY transcription factor genes lead to abnormal expression of genes involved in pancreatic islet development and metabolism.

Interactions and regulation (reference wiring, genes placed by orthology)
Key: -> activation, -| inhibition, => induced expression, =| repressed expression, --- binding, -+- dissociation, ..> indirect effect, -/- lost interaction, ... state change.
HHEX ..> PDX1
PDX1 => NR5A2
MNX1 ..> PDX1
ONECUT1 => PDX1
ONECUT1 => HNF1B; NEUROG3
NEUROG3 => NKX2-2; PAX6; PAX4; NEUROD1
NKX2-2 ..> NKX6-1
HES1 -| NEUROG3
FOXA2 => PDX1
PDX1 => NKX6-1; HNF4A
HNF4A => PKLR; SLC2A2
MAFA => PDX1; INS
PAX6 => PDX1; IAPP; GCK; INS
HNF1A => HNF4A; HNF4G; FOXA3
NKX2-2 => INS; GCK; IAPP
NEUROD1 => INS; GCK; IAPP

Genes
INS (114110121): insulin [K04526]
HES1 (101106560): hairy and enhancer of split 1 [K06054]
HNF4A (100534656): hepatocyte nuclear factor 4-alpha [K07292]
SLC2A2 (443205): solute carrier family 2, facilitated glucose transporter member 2 [K07593]
PDX1 (100820739): insulin promoter factor 1 [K07594]
MAFA (106991336): transcription factor MAFA [K07595]
HHEX (101104445): homeobox protein HEX [K08024]
MNX1 (105609739): homeobox protein HB9 [K08025]
ONECUT1 (101102397): hepatocyte nuclear factor 6 [K08026]
NR5A2 (100653388): nuclear receptor subfamily 5 group A member 2 [K08027]
NEUROG3 (780450): neurogenin 3 [K08028]
NKX2-2 (554253): homeobox protein Nkx-2.2 [K08029]
NKX6-1 (554330): homeobox protein Nkx-6.1 [K08030]
PAX6 (554264): paired box protein Pax-6 isoform X1 [K08031]
PAX4 (554328): paired box protein 4 [K08032]
NEUROD1 (101123192): neurogenic differentiation factor 1 [K08033]
HNF1B (443198): transcription factor 2, hepatocyte nuclear factor 1-beta [K08034]
FOXA2 (101103003): forkhead box protein A2, hepatocyte nuclear factor 3-beta [K08035]
HNF1A (443207): transcription factor 1, hepatocyte nuclear factor 1-alpha [K08036]
HNF4G (101109713): hepatocyte nuclear factor 4-gamma [K08037]
FOXA3 (101119414): forkhead box protein A3, hepatocyte nuclear factor 3-gamma [K08038]
IAPP (101120402): islet amyloid polypeptide [K08039]
BHLHA15 (114110552): class A basic helix-loop-helix protein 15 [K08040]
PKLR (780515): pyruvate kinase PKLR isoform X1 [K12406; EC 2.7.1.40]
GCK (101117412): hexokinase-4 [K12407; EC 2.7.1.2]
RFX6 (101103984): regulatory factor X 6 [K19521]
